Glyoxylate cycle in Lutibacter oricola

Class: Carbohydrate metabolism. Proteins placed by automatic annotation (unreviewed entries).

Sub-pathway: (S)-malate from isocitrate
Step 2 of 2: malate synthase (EC 2.3.3.9). Genes: SAMN05444411_10670 (A0A1H3C691)
  glyoxylate + acetyl-CoA + H2O = (S)-malate + CoA + H(+) [RHEA:18181]
